Protein homeostasis > ubiquitin-proteasome system > 26S proteasome > 19S regulatory particle > assembly > chaperone (NAS2)
Beta vulgaris subsp. vulgaris, MapMan bin assignment (MapMan store resource 534)

Identifier: 19.2.5.2.3.1
Parent bin: Protein homeostasis > ubiquitin-proteasome system > 26S proteasome > 19S regulatory particle > assembly

Genes assigned to this bin (1):
- bv5_111370_iggw
